Organism: Ferroplasma acidarmanus Fer1, genome GCF_000152265.2 (Thermoplasmatota); 17 of 23 orthologous groups of one pathway present.

- AroGA, 3-deoxy-D-arabino-heptulosonate 7-phosphate (DAHP) synthase (COG2876; EC 2.5.1.54): FACI_RS05325 (WP_009887107.1, 260 aa)
  D-erythrose 4-phosphate + phosphoenolpyruvate + H2O = 7-phospho-2-dehydro-3-deoxy-D-arabino-heptonate + phosphate
- AroB, 3-dehydroquinate synthetase (COG0337; EC 4.2.3.4): FACI_RS03500 (WP_009886738.1, 357 aa)
  7-phospho-2-dehydro-3-deoxy-D-arabino-heptonate = 3-dehydroquinate + phosphate
- AroD, 3-dehydroquinate dehydratase (COG0710; EC 4.2.1.10): FACI_RS05455 (WP_187288937.1, 222 aa)
  3-dehydroquinate = 3-dehydroshikimate + H2O
- AroE, Shikimate 5-dehydrogenase (COG0169; EC 1.1.1.25): FACI_RS03510 (WP_009886740.1, 262 aa)
  shikimate + NADP(+) = 3-dehydroshikimate + NADPH + H(+)
- AroK2, Archaeal shikimate kinase (COG1685; EC 2.7.1.71): FACI_RS03515 (WP_009886741.1, 272 aa)
  shikimate + ATP = 3-phosphoshikimate + ADP + H(+)
- AroA, 5-enolpyruvylshikimate-3-phosphate synthase (COG0128; EC 2.5.1.19): FACI_RS03520 (WP_009886742.1, 423 aa)
  3-phosphoshikimate + phosphoenolpyruvate = 5-O-(1-carboxyvinyl)-3-phosphoshikimate + phosphate
- AroC, Chorismate synthase (COG0082; EC 4.2.3.5): FACI_RS03145 (WP_009886666.1, 356 aa)
  5-O-(1-carboxyvinyl)-3-phosphoshikimate = chorismate + phosphate
- PheA, Chorismate mutase (COG1605; EC 5.4.99.5): FACI_RS07725 (WP_009887587.1, 191 aa)
  chorismate = prephenate
- PheA2, Prephenate dehydratase (COG0077; EC 4.2.1.51): FACI_RS01430 (WP_009886310.1, 270 aa)
  prephenate + H(+) = 3-phenylpyruvate + CO2 + H2O
- TyrA, Prephenate dehydrogenase (COG0287; EC 1.3.1.12): FACI_RS07720 (WP_009887586.1, 212 aa)
  prephenate + NAD(+) = 3-(4-hydroxyphenyl)pyruvate + CO2 + NADH
- TrpE, Anthranilate/para-aminobenzoate synthases component I (COG0147): FACI_RS05340 (WP_009887110.1, 383 aa)
- PabA, Anthranilate/para-aminobenzoate synthase component II (glutamine amidotransferase) (COG0512): FACI_RS05335 (WP_009887109.1, 186 aa)
- TrpD, Anthranilate phosphoribosyltransferase glycosyltransferase domain (COG0547; EC 2.4.2.18): FACI_RS05350 (WP_009887112.1, 324 aa)
  N-(5-phospho-beta-D-ribosyl)anthranilate + diphosphate = 5-phospho-alpha-D-ribose 1-diphosphate + anthranilate
- TrpF, Phosphoribosylanthranilate isomerase (COG0135; EC 5.3.1.24): FACI_RS05345 (WP_009887111.1, 199 aa)
  N-(5-phospho-beta-D-ribosyl)anthranilate = 1-(2-carboxyphenylamino)-1-deoxy-D-ribulose 5-phosphate
- TrpC, Indole-3-glycerol phosphate synthase (COG0134; EC 4.1.1.48): FACI_RS05330 (WP_009887108.1, 237 aa)
  1-(2-carboxyphenylamino)-1-deoxy-D-ribulose 5-phosphate + H(+) = (1S,2R)-1-C-(indol-3-yl)glycerol 3-phosphate + CO2 + H2O
- TrpA, Tryptophan synthase alpha chain (COG0159; EC 4.2.1.20): FACI_RS05355 (WP_009887113.1, 244 aa)
  (1S,2R)-1-C-(indol-3-yl)glycerol 3-phosphate + L-serine = D-glyceraldehyde 3-phosphate + L-tryptophan + H2O
- TrpB2, Predicted alternative tryptophan synthase beta-subunit (paralog of TrpB) (COG1350; EC 4.2.1.20): FACI_RS05360 (WP_009887114.1, 417 aa)
  (1S,2R)-1-C-(indol-3-yl)glycerol 3-phosphate + L-serine = D-glyceraldehyde 3-phosphate + L-tryptophan + H2O
Not found in this genome: AroG1 (COG0722), AroG2 (COG3200), AroQ (COG0757), AroK (COG0703), AroH (COG4401), TrpB (COG0133)

Pathway or system: Aromatic amino acid biosynthesis.
